Valine, leucine and isoleucine degradation - Schaalia turicensis
KEGG pathway stuc00280
Organism: Schaalia turicensis (Prokaryotes > Bacteria > Actinomycetota > Schaalia)
Derived from the reference map by orthology, which does not show that the pathway is active here.
Class: Metabolism > Amino acid metabolism

[Reactions]
L-Leucine <=> 4-Methyl-2-oxopentanoate. L-Leucine + 2-Oxoglutarate <=> 4-Methyl-2-oxopentanoate + L-Glutamate (R01090, EC 2.6.1.42). Catalysed by branched-chain amino acid aminotransferase: G5S47_02205.
4-Methyl-2-oxopentanoate + Thiamin diphosphate => 3-Methyl-1-hydroxybutyl-ThPP. 4-Methyl-2-oxopentanoate + Thiamin diphosphate <=> 3-Methyl-1-hydroxybutyl-ThPP + CO2 (R07601, EC 1.2.4.4). Catalysed by 2-oxoisovalerate dehydrogenase E1 component: G5S47_06760.
3-Methyl-1-hydroxybutyl-ThPP + Enzyme N6-(lipoyl)lysine <=> [Dihydrolipoyllysine-residue (2-methylpropanoyl)transferase] S-(3-methylbutanoyl)dihydrolipoyllysine + Thiamin diphosphate (R07602, EC 1.2.4.4). Catalysed by 2-oxoisovalerate dehydrogenase E1 component: G5S47_06760.
Enzyme N6-(dihydrolipoyl)lysine => Enzyme N6-(lipoyl)lysine. Enzyme N6-(dihydrolipoyl)lysine + NAD+ <=> Enzyme N6-(lipoyl)lysine + NADH + H+ (R07618, EC 1.8.1.4). Catalysed by dihydrolipoyl dehydrogenase: lpdA (G5S47_06765).
3-Methyl-2-oxobutanoic acid + Thiamin diphosphate => 2-Methyl-1-hydroxypropyl-ThPP. 3-Methyl-2-oxobutanoic acid + Thiamin diphosphate <=> 2-Methyl-1-hydroxypropyl-ThPP + CO2 (R07599, EC 1.2.4.4). Catalysed by 2-oxoisovalerate dehydrogenase E1 component: G5S47_06760.
2-Methyl-1-hydroxypropyl-ThPP + Enzyme N6-(lipoyl)lysine <=> [Dihydrolipoyllysine-residue (2-methylpropanoyl)transferase] S-(2-methylpropanoyl)dihydrolipoyllysine + Thiamin diphosphate (R07600, EC 1.2.4.4). Catalysed by 2-oxoisovalerate dehydrogenase E1 component: G5S47_06760.
(S)-3-Methyl-2-oxopentanoic acid + Thiamin diphosphate => 2-Methyl-1-hydroxybutyl-ThPP. (S)-3-Methyl-2-oxopentanoic acid + Thiamin diphosphate <=> 2-Methyl-1-hydroxybutyl-ThPP + CO2 (R07603, EC 1.2.4.4). Catalysed by 2-oxoisovalerate dehydrogenase E1 component: G5S47_06760.
Enzyme N6-(lipoyl)lysine + 2-Methyl-1-hydroxybutyl-ThPP => [Dihydrolipoyllysine-residue (2-methylpropanoyl)transferase] S-(2-methylbutanoyl)dihydrolipoyllysine + Thiamin diphosphate. 2-Methyl-1-hydroxybutyl-ThPP + Enzyme N6-(lipoyl)lysine <=> [Dihydrolipoyllysine-residue (2-methylpropanoyl)transferase] S-(2-methylbutanoyl)dihydrolipoyllysine + Thiamin diphosphate (R07604, EC 1.2.4.4). Catalysed by 2-oxoisovalerate dehydrogenase E1 component: G5S47_06760.
(S)-3-Hydroxyisobutyrate <=> (S)-Methylmalonate semialdehyde. (S)-3-Hydroxyisobutyrate + NAD+ <=> (S)-Methylmalonate semialdehyde + NADH + H+ (R05066, EC 1.1.1.31). Catalysed by 3-hydroxyisobutyrate dehydrogenase: G5S47_01555.
L-Valine <=> 3-Methyl-2-oxobutanoic acid. L-Valine + 2-Oxoglutarate <=> 3-Methyl-2-oxobutanoic acid + L-Glutamate (R01214, EC 2.6.1.42). Catalysed by branched-chain amino acid aminotransferase: G5S47_02205.
L-Isoleucine <=> (S)-3-Methyl-2-oxopentanoic acid. L-Isoleucine + 2-Oxoglutarate <=> (S)-3-Methyl-2-oxopentanoic acid + L-Glutamate (R02199, EC 2.6.1.42). Catalysed by branched-chain amino acid aminotransferase: G5S47_02205.
